Peptidoglycan biosynthesis in Muribaculum intestinale

Class: Cell wall biogenesis. Proteins placed by automatic annotation (unreviewed entries).

Member: D-alanine--D-alanine ligase (EC 6.3.2.4). Genes: ddl (A4V02_09170, A0A1B1SAQ9)
  2 D-alanine + ATP = D-alanyl-D-alanine + ADP + phosphate + H(+) [RHEA:11224]
Member: UDP-N-acetylmuramate dehydrogenase (EC 1.3.1.98). Genes: murB (A4V02_02930, A0A1B1S7K7)
  UDP-N-acetyl-alpha-D-muramate + NADP(+) = UDP-N-acetyl-3-O-(1-carboxyvinyl)-alpha-D-glucosamine + NADPH + H(+) [RHEA:12248]
Member: glutamate racemase (EC 5.1.1.3). Genes: murI (A4V02_13420, A0A1B1SCS6)
  L-glutamate = D-glutamate [RHEA:12813]
Member: UDP-N-acetylmuramoyl-L-alanine--D-glutamate ligase (EC 6.3.2.9). Genes: murD (A4V02_11300, A0A1B1SBS5)
  UDP-N-acetyl-alpha-D-muramoyl-L-alanine + D-glutamate + ATP = UDP-N-acetyl-alpha-D-muramoyl-L-alanyl-D-glutamate + ADP + phosphate + H(+) [RHEA:16429]
Member: UDP-N-acetylglucosamine 1-carboxyvinyltransferase (EC 2.5.1.7). Genes: murA (A4V02_09285, A0A1B1SAT5)
  phosphoenolpyruvate + UDP-N-acetyl-alpha-D-glucosamine = UDP-N-acetyl-3-O-(1-carboxyvinyl)-alpha-D-glucosamine + phosphate [RHEA:18681]
Member: UDP-N-acetylmuramate--L-alanine ligase (EC 6.3.2.8). Genes: murC (A4V02_11315, A0A1B1SBN8)
  UDP-N-acetyl-alpha-D-muramate + L-alanine + ATP = UDP-N-acetyl-alpha-D-muramoyl-L-alanine + ADP + phosphate + H(+) [RHEA:23372]
Member: UDP-N-acetylmuramoyl-L-alanyl-D-glutamate--2,6-diaminopimelate ligase (EC 6.3.2.13). Genes: murE (A4V02_11290, A0A1B1SBT0)
  UDP-N-acetyl-alpha-D-muramoyl-L-alanyl-D-glutamate + meso-2,6-diaminopimelate + ATP = UDP-N-acetyl-alpha-D-muramoyl-L-alanyl-gamma-D-glutamyl-meso-2,6-diaminopimelate + ADP + phosphate + H(+) [RHEA:23676]
Member: phospho-N-acetylmuramoyl-pentapeptide-transferase (EC 2.7.8.13). Genes: mraY (A4V02_11295, A0A1B1SBT1)
  UDP-N-acetyl-alpha-D-muramoyl-L-alanyl-gamma-D-glutamyl-meso-2,6-diaminopimeloyl-D-alanyl-D-alanine + di-trans,octa-cis-undecaprenyl phosphate = di-trans,octa-cis-undecaprenyl diphospho-N-acetyl-alpha-D-muramoyl-L-alanyl-D-glutamyl-meso-2,6-diaminopimeloyl-D-alanyl-D-alanine + UMP [RHEA:28386]
Member: undecaprenyldiphospho-muramoylpentapeptide beta-N-acetylglucosaminyltransferase (EC 2.4.1.227). Genes: murG (A4V02_11310, A0A1B1SBN2)
  di-trans,octa-cis-undecaprenyl diphospho-N-acetyl-alpha-D-muramoyl-L-alanyl-D-glutamyl-meso-2,6-diaminopimeloyl-D-alanyl-D-alanine + UDP-N-acetyl-alpha-D-glucosamine = di-trans,octa-cis-undecaprenyl diphospho-[N-acetyl-alpha-D-glucosaminyl-(1->4)]-N-acetyl-alpha-D-muramoyl-L-alanyl-D-glutamyl-meso-2,6-diaminopimeloyl-D-alanyl-D-alanine + UDP + H(+) [RHEA:31227]
